EMBL GEMs Thioalkalivibrio thiocyanoxidans ARh2: genome-scale metabolic model of Thioalkalivibrio thiocyanoxidans ARh2
Built automatically with CarveMe from the RefSeq genome (Machado et al. 2018, PMID 30192979).

The model has 1305 reactions, 977 metabolites and 614 genes. Metabolites by compartment: cytosol 725, periplasm 146, extracellular space 106.
The model file names no subsystems; reactions are grouped by the subsystem or pathway that their identifiers have in BiGG, VMH, KEGG or MetaCyc, so a group may be only a fragment of its pathway.

Subsystems (reactions, genes):
- Cofactor and Prosthetic Group Biosynthesis: 134, 117
- Cell Envelope Biosynthesis: 117, 34
- Glycerophospholipid metabolism: 116, 19
- Exchange and demand reactions: 109, 0
- Nucleotide Salvage Pathway: 88, 56
- Transport, Inner Membrane: 76, 25
- Alternate Carbon Metabolism: 54, 41
- Transport, Outer Membrane Porin: 48, 2
- Lipopolysaccharide Biosynthesis / Recycling: 38, 21
- Transport: 36, 25
- Membrane Lipid Metabolism: 35, 15
- Murein Recycling: 27, 21
- Inorganic Ion Transport and Metabolism: 26, 18
- Arginine and proline metabolism: 25, 22
- Transport, extracellular: 23, 16
- Purine and Pyrimidine Biosynthesis: 20, 23
- Tyrosine, Tryptophan, and Phenylalanine Metabolism: 20, 22
- Glycolysis / Gluconeogenesis: 19, 25
- Transport, Outer Membrane: 18, 6
- Valine, leucine, and isoleucine metabolism: 15, 11
- Oxidative Phosphorylation: 13, 20
- Cysteine Metabolism: 12, 14
- Folate Metabolism: 12, 9
- Citric Acid Cycle: 11, 14
- Nitrogen metabolism: 11, 7
- Histidine metabolism: 11, 13
- Threonine and Lysine Metabolism: 11, 10
- Murein Biosynthesis: 11, 8
- PHAs Metabolism: 10, 1
- Methionine Metabolism: 10, 10
- Alanine and Aspartate Metabolism: 7, 10
- Pentose phosphate pathway: 7, 5
- Lysine metabolism: 6, 3
- Glycine and Serine Metabolism: 6, 6
- Reactions with no subsystem: 5, 4
- Energy Metabolism: 5, 3
- Fatty Acid Metabolism: 5, 0
- Glutamate metabolism: 5, 6
- Vitamins and Cofactor Biosynthesis: 5, 3
- NAD Metabolism: 5, 4
- Nucleotides: 4, 4
- Anaplerotic Reactions: 4, 4
- Pyruvate metabolism: 3, 4
- Butanoate metabolism: 3, 1
- TCA cycle: 3, 3
- Purine metabolism: 3, 1
- Folate biosynthesis: 3, 1
- Fatty acid activation: 3, 2
- Methylglyoxal Metabolism: 3, 4
- Glycine, serine, alanine, and threonine metabolism: 3, 2
- Amino acids and related molecules: 3, 1
- Nucleotides and nucleic acids: 2, 1
- Purine synthesis: 2, 1
- Aromatic Compound degradation: 2, 0
- Pyrimidine metabolism: 2, 1
- Riboflavin metabolism: 2, 3
- Fructose and mannose metabolism: 2, 1
- Galactose metabolism: 2, 0
- Glyoxylate Metabolism: 2, 1
- Glyoxylate and dicarboxylate metabolism: 2, 4
- Glutathione metabolism: 2, 3
- Sugar Metabolism: 2, 1
- Membrane bioenergetics: 2, 1
- Biomass and maintenance functions: 2, 3
- Amino Acid Metabolism: 2, 2
- Gluconeogenesis: 2, 3
- Aminosugars metabolism: 1, 0
- Carbohydrate Metabolism: 1, 1
- Propanoate metabolism: 1, 1
- Nucleotide Metabolism: 1, 1
- Coenzymes and prosthetic groups: 1, 1
- Purine metabolism (De novo): 1, 2
- Stickland Reaction: 1, 1
- Glycerolipid metabolism: 1, 2
- Ubiquinone Biosynthesis: 1, 1
- Fatty Acid Degradation: 1, 1
- Membrane Metabolism: 1, 0
- Other Amino Acid Metabolism: 1, 1
- Channel-type facilitator: 1, 6
- Starch and sucrose metabolism: 1, 1
- Polyprenyl Metabolism: 1, 1
- Terpenoid backbone biosynthesis: 1, 1
- Inositol phosphate metabolism: 1, 1
- Wood Ljungadhl Pathway: 1, 0
- Other: 1, 0
- Respiration: 1, 1
- Putative Transporters: 1, 1
- Calvin cycle/Pentose phosphate pathway: 1, 0
- Vitamin B6 metabolism: 1, 2
- Pyridoxine Metabolism: 1, 1
- Carbon fixation: 1, 2
- Glycine, serine and threonine metabolism: 1, 1
- Glycogen and sucrose metabolism: 1, 1
- Cofactor and Prosthetic Group Metabolism: 1, 4

Biomass reaction Biomass reaction: 0.000215957 10-Formyltetrahydrofolate + 0.497466 L-Alanine + 0.000215957 S-Adenosyl-L-methionine + 0.286451 L-Arginine + 0.233442 L-Asparagine + 0.233442 L-Aspartate + 52.4155 ATP + 0.00504062 Calcium + 0.00504062 Chloride + 0.000557809 Coenzyme A + 9.68419e-05 Co2+ + 0.129292 CTP + 0.000686609 Cu2+ + 0.0886878 L-Cysteine + 0.0253397 DATP + 0.0261638 DCTP + 0.0261638 DGTP + 0.0253397 DTTP + 0.000215957 Flavin adenine dinucleotide oxidized + 0.00650293 Fe2+ + 0.00756142 Fe3+ + 0.254849 L-Glutamine + 0.254849 L-Glutamate + 0.59329 Glycine + 0.208303 GTP + 47.0666 H2O + 0.0917461 L-Histidine + 0.281354 L-Isoleucine + 0.189029 Potassium + 0.436303 L-Leucine + 0.332324 L-Lysine + 0.148832 L-Methionine + 0.00840103 Magnesium + 0.000215957 5,10-Methylenetetrahydrofolate + 0.000669178 Mn2+ + 9.68419e-05 Menaquinol 8 + 0.00177318 Nicotinamide adenine dinucleotide + 0.000432883 Nicotinamide adenine dinucleotide phosphate + 0.179414 L-Phenylalanine + 0.214074 L-Proline + 0.000215957 Pyridoxal 5'-phosphate + 0.000215957 Riboflavin + 0.208977 L-Serine + 0.004201 Sulfate + 0.000215957 5,6,7,8-Tetrahydrofolate + 0.000215957 Thiamine diphosphate + 0.245675 L-Threonine + 0.0550478 L-Tryptophan + 0.133541 L-Tyrosine + 0.0968419 Undecaprenyl-diphospho-N-acetylmuramoyl-(N-acetylglucosamine)-L-ala-D-glu-meso-2,6-diaminopimeloyl-D-ala-D-ala + 0.139553 UTP + 0.409798 L-Valine + 0.000330231 Zinc => 52.2462 ADP + 52.2462 H+ + 52.242 Phosphate + 0.749462 Diphosphate